Organism: Methylovulum psychrotolerans. Proteins placed by automatic annotation (unreviewed entries).

Sub-pathway: precorrin-2 from uroporphyrinogen III
Step 1 of 1: uroporphyrinogen-III C-methyltransferase (EC 2.1.1.107); precorrin-2 dehydrogenase (EC 1.3.1.76); sirohydrochlorin ferrochelatase (EC 4.99.1.4). Genes: cobA (AADEFJLK_01282, A0A2S5CPG9)
  uroporphyrinogen III + 2 S-adenosyl-L-methionine = precorrin-2 + 2 S-adenosyl-L-homocysteine + H(+) [RHEA:32459]
  precorrin-2 + NAD(+) = sirohydrochlorin + NADH + 2 H(+) [RHEA:15613]
  siroheme + 2 H(+) = sirohydrochlorin + Fe(2+) [RHEA:24360]

Pathway: siroheme biosynthesis (porphyrin-containing compound metabolism) in Methylovulum psychrotolerans.
